Organism: Salvia bowleyana
Source: MapMan bin assignment (PLAZA 5.0)

E2 ubiquitin-conjugating protein (2):
SalBow5G4036, SalBow7G2399

MapMan bin: Nutrient uptake > phosphorus assimilation > phosphate homeostasis
Identifier: 25.3.3
Parent bin: Nutrient uptake > phosphorus assimilation
Child terms with annotated genes: Nutrient uptake > phosphorus assimilation > phosphate homeostasis > E2 ubiquitin-conjugating protein (PHO2) (2)
